Biotin biosynthesis in Ectothiorhodospira haloalkaliphila

Class: Cofactor biosynthesis. Proteins placed by automatic annotation (unreviewed entries).

Sub-pathway: 7,8-diaminononanoate from 8-amino-7-oxononanoate (SAM route)
Step 1 of 1: adenosylmethionine--8-amino-7-oxononanoate transaminase (EC 2.6.1.62). Genes: bioA (M911_08950, W8KHJ1)
  (8S)-8-amino-7-oxononanoate + S-adenosyl-L-methionine = S-adenosyl-4-methylsulfanyl-2-oxobutanoate + (7R,8S)-7,8-diammoniononanoate [RHEA:16861]

Sub-pathway: biotin from 7,8-diaminononanoate
Step 1 of 2: dethiobiotin synthase (EC 6.3.3.3). Genes: bioD (M911_14730, W8KT74)
  (7R,8S)-7,8-diammoniononanoate + CO2 + ATP = (4R,5S)-dethiobiotin + ADP + phosphate + 3 H(+) [RHEA:15805]
Step 2 of 2: biotin synthase (EC 2.8.1.6). Genes: bioB (M911_00710, W8KDV9)
  (4R,5S)-dethiobiotin + (sulfur carrier)-SH + 2 reduced [2Fe-2S]-[ferredoxin] + 2 S-adenosyl-L-methionine = (sulfur carrier)-H + biotin + 2 5'-deoxyadenosine + 2 L-methionine + 2 oxidized [2Fe-2S]-[ferredoxin] [RHEA:22060]

Not placed at a step:
Member: malonyl-[acyl-carrier protein] O-methyltransferase (EC 2.1.1.197). Genes: bioC (M911_15510, W8KTH0)
  malonyl-[ACP] + S-adenosyl-L-methionine = malonyl-[ACP] methyl ester + S-adenosyl-L-homocysteine [RHEA:17105]
Member: 8-amino-7-oxononanoate synthase (EC 2.3.1.47). Genes: bioF (M911_00715, W8L1Y3)
  6-carboxyhexanoyl-[ACP] + L-alanine + H(+) = (8S)-8-amino-7-oxononanoate + holo-[ACP] + CO2 [RHEA:42288]
